EDIL3
Organism: Callithrix jacchus

Receptors in cell-cell communication lists:
ITGAL: listed by ConnectomeDB2025; inferred from the human pair; PMID 19008446
ITGAV: listed by ConnectomeDB2025; inferred from the human pair; PMID 10196194, 28846069
ITGB2: listed by ConnectomeDB2025; inferred from the human pair; PMID 22447028
ITGB3: listed by ConnectomeDB2025; inferred from the human pair; PMID 10196194, 28846069